A KEGG organism pathway
Organism: Janthinobacterium svalbardensis (Prokaryotes > Bacteria > Betaproteobacteria > Janthinobacterium)
Projected from a reference pathway through KEGG orthologs, so not all of it need apply to this organism.

Reaction sequence 1 (genes listed for only part of it)
(1) L-Glutamate => 4-Aminobutanoate. L-Glutamate <=> 4-Aminobutanoate + CO2 (R00261, EC 4.1.1.15). Catalysed by glutamate decarboxylase: CNX70_13385.
(2) 4-Aminobutanoate <=> Succinate semialdehyde. Reaction R01648 or R10178. No gene is listed for this step.
(3) Succinate semialdehyde => Succinate. Succinate semialdehyde + NAD+ + H2O <=> Succinate + NADH + H+ (R00713, EC 1.2.1.16). Catalysed by succinate-semialdehyde dehydrogenase / glutarate-semialdehyde dehydrogenase: CNX70_01830. Alternatively: Succinate semialdehyde + NADP+ + H2O <=> Succinate + NADPH + H+ (R00714, EC 1.2.1.16, 1.2.1.79). Catalysed by succinate-semialdehyde dehydrogenase / glutarate-semialdehyde dehydrogenase: CNX70_01830.

Reaction sequence 2 (genes listed for only part of it)
(1) Acetyl-CoA <=> Acetoacetyl-CoA. 2 Acetyl-CoA <=> CoA + Acetoacetyl-CoA (R00238, EC 2.3.1.9). Catalysed by acetyl-CoA C-acetyltransferase: CNX70_00795, CNX70_02130.
(2) Acetoacetyl-CoA + Acetyl-CoA => (S)-3-Hydroxy-3-methylglutaryl-CoA. Reaction R01978. No gene is listed for this step.
(3) (S)-3-Hydroxy-3-methylglutaryl-CoA => Acetoacetate + Acetyl-CoA. (S)-3-Hydroxy-3-methylglutaryl-CoA <=> Acetyl-CoA + Acetoacetate (R01360, EC 4.1.3.4). Catalysed by hydroxymethylglutaryl-CoA lyase: CNX70_01010.
(4) Acetoacetate <=> (R)-3-Hydroxybutanoate. (R)-3-Hydroxybutanoate + NAD+ <=> Acetoacetate + NADH + H+ (R01361, EC 1.1.1.30). Catalysed by 3-hydroxybutyrate dehydrogenase: CNX70_10875.
(5) From the product of step 3: Acetoacetate => Acetone. Reaction R01366. No gene is listed for this step.

Further reactions
Acetoacetate <=> Acetoacetyl-CoA. Succinyl-CoA + Acetoacetate <=> Succinate + Acetoacetyl-CoA (R00410, EC 2.8.3.5). Catalysed by 3-oxoacid CoA-transferase subunit A: CNX70_13280; 3-oxoacid CoA-transferase subunit B: CNX70_13285.
Succinate <=> Fumarate. Quinone + Succinate <=> Hydroquinone + Fumarate (R02164, EC 1.3.5.1). Catalysed by succinate dehydrogenase flavoprotein subunit: CNX70_21590; succinate dehydrogenase iron-sulfur subunit: sdhB (CNX70_21585); succinate dehydrogenase cytochrome b subunit: sdhC (CNX70_21600); succinate dehydrogenase membrane anchor subunit: sdhD (CNX70_21595).
(R)-Malate <=> Pyruvate. (R)-Malate + NAD+ <=> Pyruvate + CO2 + NADH + H+ (R00215, EC 1.1.1.83). Catalysed by tartrate dehydrogenase/decarboxylase / D-malate dehydrogenase: CNX70_04575.
Pyruvate => (S)-2-Acetolactate. (S)-2-Acetolactate + CO2 <=> 2 Pyruvate (R00226, EC 2.2.1.6). Catalysed by acetolactate synthase I/II/III large subunit: ilvB (CNX70_04255), CNX70_05620, ilvB (CNX70_20975); acetolactate synthase I/III small subunit: CNX70_20970.
Butanoyl-CoA => Crotonoyl-CoA. Butanoyl-CoA + FAD <=> FADH2 + Crotonoyl-CoA (R01175, EC 1.3.8.1). Catalysed by butyryl-CoA dehydrogenase: CNX70_00805.
(S)-3-Hydroxybutanoyl-CoA <=> Acetoacetyl-CoA. (S)-3-Hydroxybutanoyl-CoA + NAD+ <=> Acetoacetyl-CoA + NADH + H+ (R01975, EC 1.1.1.35). Catalysed by 3-hydroxyacyl-CoA dehydrogenase: CNX70_03825, CNX70_16270.
(S)-3-Hydroxybutanoyl-CoA <=> Acetoacetyl-CoA. (S)-3-Hydroxybutanoyl-CoA + NADP+ <=> Acetoacetyl-CoA + NADPH + H+ (R01976, EC 1.1.1.157). Catalysed by 3-hydroxybutyryl-CoA dehydrogenase: paaC (CNX70_26005).
(R)-3-Hydroxybutanoyl-CoA <=> Acetoacetyl-CoA. (R)-3-Hydroxybutanoyl-CoA + NADP+ <=> Acetoacetyl-CoA + NADPH + H+ (R01977, EC 1.1.1.36). Catalysed by acetoacetyl-CoA reductase: CNX70_02135, CNX70_10220.
(R)-3-Hydroxybutanoyl-CoA <=> Poly-beta-hydroxybutyrate. n (R)-3-Hydroxybutanoyl-CoA <=> Poly-beta-hydroxybutyrate + n CoA (R04254, EC 2.3.1.304). Catalysed by poly[(R)-3-hydroxyalkanoate] polymerase subunit PhaC: CNX70_14245, CNX70_18085.
Poly-beta-hydroxybutyrate <=> (R)-3-((R)-3-Hydroxybutanoyloxy)butanoate. Poly-beta-hydroxybutyrate + H2O <=> Poly[(R)-3-hydroxybutanoate]x + (R)-3-((R)-3-Hydroxybutanoyloxy)butanoate (R05118, EC 3.1.1.75). Catalysed by poly(3-hydroxybutyrate) depolymerase: CNX70_06385.
(R)-3-((R)-3-Hydroxybutanoyloxy)butanoate <=> (R)-3-Hydroxybutanoate. (R)-3-((R)-3-Hydroxybutanoyloxy)butanoate + H2O <=> 2 (R)-3-Hydroxybutanoate (R00048, EC 3.1.1.22). Catalysed by hydroxybutyrate-dimer hydrolase: CNX70_01625.
Succinyl-CoA <=> Succinate. Succinyl-CoA + Acetate <=> Acetyl-CoA + Succinate (R10343, EC 2.8.3.18). Catalysed by succinyl-CoA:acetate CoA-transferase: CNX70_21650.

Compounds on the reference map, across all species
Pyruvate; Acetyl-CoA; L-Glutamate; 2-Oxoglutarate; Succinate; Succinyl-CoA; Fumarate; Methanol; Butanoyl-CoA; Acetoacetate; Acetone; Succinate semialdehyde; Butanoic acid; Acetoacetyl-CoA; 4-Aminobutanoate; (S)-3-Hydroxy-3-methylglutaryl-CoA; (R)-Malate; Diacetyl; (R)-Acetoin; Crotonoyl-CoA; 4-Hydroxybutanoic acid; (R)-3-Hydroxybutanoate; (S)-3-Hydroxybutanoyl-CoA; Maleic acid; Butanal; (S)-Acetoin; Propan-2-ol; Vinylacetyl-CoA; Glutaconyl-1-CoA; Butanoylphosphate; 2-Hydroxyglutarate; (R,R)-Butane-2,3-diol; (S,S)-Butane-2,3-diol; 2-Hydroxyglutaryl-CoA; (R)-3-Hydroxybutanoyl-CoA; (R)-3-((R)-3-Hydroxybutanoyloxy)butanoate; (S)-2-Acetolactate; 1-Butanol; Poly-beta-hydroxybutyrate; 3-Butynoate; 3-Butyn-1-al; 3-Butyn-1-ol; 4-Hydroxybutyryl-CoA; Methyl acetate; meso-2,3-Butanediol; Propane; Butane

Name of this pathway: Butanoate metabolism - Janthinobacterium svalbardensis
KEGG pathway jsv00650
Class: Metabolism > Carbohydrate metabolism

Related pathways
Glycolysis / Gluconeogenesis; Citrate cycle (TCA cycle); Alanine, aspartate and glutamate metabolism; Arginine and proline metabolism; Pyruvate metabolism; Vitamin B6 metabolism
